Pathway: Porphyrin metabolism - Thermus scotoductus
KEGG pathway tsc00860
Organism: Thermus scotoductus (Prokaryotes > Bacteria > Deinococcota > Thermus)
Projected from a reference pathway through KEGG orthologs, so not all of it need apply to this organism.
Class: Metabolism > Metabolism of cofactors and vitamins

Porphyrins are a group of chemical compounds with the backbone ring structure consisting of four linked pyrrole units. Metal complexes of porphyrins, as well as those of corrinoids with the one-carbon shorter ring structure, play important biological roles. They include iron-containing heme, magnesium-containing chlorophyll, nickel-containing coenzyme F430 and cobalt-containing cobamide (such as vitamin B12 coenzyme) as shown in this map.

## Heme biosynthesis, bacteria, glutamyl-tRNA => coproporphyrin III => heme (module M00926, complete in this genome)
1) L-Glutamyl-tRNA(Glu) => (S)-4-Amino-5-oxopentanoate. L-Glutamyl-tRNA(Glu) + NADPH + H+ <=> (S)-4-Amino-5-oxopentanoate + tRNA(Glu) + NADP+ (R04109, EC 1.2.1.70). Catalysed by glutamyl-tRNA reductase: hemA (TSC_c21700).
2) (S)-4-Amino-5-oxopentanoate => 5-Aminolevulinate. 5-Aminolevulinate <=> (S)-4-Amino-5-oxopentanoate (R02272, EC 5.4.3.8). Catalysed by glutamate-1-semialdehyde 2,1-aminomutase: TSC_c12840, hemL (TSC_c13470).
3) 5-Aminolevulinate => Porphobilinogen. 2 5-Aminolevulinate <=> Porphobilinogen + 2 H2O (R00036, EC 4.2.1.24). Catalysed by porphobilinogen synthase: hemB (TSC_c21310).
4) Porphobilinogen => Hydroxymethylbilane. 4 Porphobilinogen + H2O <=> Hydroxymethylbilane + 4 Ammonia (R00084, EC 2.5.1.61). Catalysed by hydroxymethylbilane synthase: hemC (TSC_c01220).
5) Hydroxymethylbilane => Uroporphyrinogen III. Hydroxymethylbilane <=> Uroporphyrinogen III + H2O (R03165, EC 4.2.1.75). Catalysed by uroporphyrinogen-III synthase: hemD1 (TSC_c11780), hemD2 (TSC_c21710).
6) Uroporphyrinogen III => Coproporphyrinogen III. Uroporphyrinogen III <=> Coproporphyrinogen III + 4 CO2 (R03197, EC 4.1.1.37). Catalysed by uroporphyrinogen decarboxylase: hemE (TSC_c17220).
7) Coproporphyrinogen III => Coproporphyrin III. Coproporphyrinogen III + 3 Oxygen <=> Coproporphyrin III + 3 Hydrogen peroxide (R04178, EC 1.3.3.15). Catalysed by protoporphyrinogen/coproporphyrinogen III oxidase: hemG (TSC_c17250).
8) Coproporphyrin III => Fe-coproporphyrin III. Fe-coproporphyrin III + 2 H+ <=> Coproporphyrin III + Fe2+ (R11329, EC 4.99.1.9). Catalysed by protoporphyrin/coproporphyrin ferrochelatase: hemH (TSC_c17240).
9) Fe-coproporphyrin III => Heme. Fe-coproporphyrin III + 2 Hydrogen peroxide <=> Heme + 2 CO2 + 4 H2O (R11522, EC 1.3.98.5). Catalysed by hydrogen peroxide-dependent heme synthase: TSC_c02510.

## Heme biosynthesis, plants and bacteria, glutamate => heme (module M00121, partly present)
1) L-Glutamate => L-Glutamyl-tRNA(Glu). tRNA(Glu) + L-Glutamate + ATP <=> L-Glutamyl-tRNA(Glu) + Diphosphate + AMP (R05578, EC 6.1.1.17). Catalysed by glutamyl-tRNA synthetase: gltX (TSC_c05640).
2) L-Glutamyl-tRNA(Glu) => (S)-4-Amino-5-oxopentanoate. Reaction R04109 (hemA), as in step 1 of module M00926.
3) (S)-4-Amino-5-oxopentanoate => 5-Aminolevulinate. Reaction R02272 (TSC_c12840, hemL), as in step 2 of module M00926.
4) 5-Aminolevulinate => Porphobilinogen. Reaction R00036 (hemB), as in step 3 of module M00926.
5) Porphobilinogen => Hydroxymethylbilane. Reaction R00084 (hemC), as in step 4 of module M00926.
6) Hydroxymethylbilane => Uroporphyrinogen III. Reaction R03165 (hemD1, hemD2), as in step 5 of module M00926.
7) Uroporphyrinogen III => Coproporphyrinogen III. Reaction R03197 (hemE), as in step 6 of module M00926.
8) Coproporphyrinogen III => Protoporphyrinogen IX. Reaction R03220 or R06895. No gene is listed for this step.
9) Protoporphyrinogen IX => Protoporphyrin. Protoporphyrinogen IX + 3 Oxygen <=> Protoporphyrin + 3 Hydrogen peroxide (R03222, EC 1.3.3.4). Catalysed by protoporphyrinogen/coproporphyrinogen III oxidase: hemG.
10) Protoporphyrin => Heme. Protoporphyrin + Fe2+ <=> Heme + 2 H+ (R00310, EC 4.98.1.1). Catalysed by protoporphyrin/coproporphyrin ferrochelatase: hemH.

## Siroheme biosynthesis, glutamyl-tRNA => siroheme (module M00846, partly present)
1) L-Glutamyl-tRNA(Glu) => (S)-4-Amino-5-oxopentanoate. Reaction R04109 (hemA), as in step 1 of module M00926.
2) (S)-4-Amino-5-oxopentanoate => 5-Aminolevulinate. Reaction R02272 (TSC_c12840, hemL), as in step 2 of module M00926.
3) 5-Aminolevulinate => Porphobilinogen. Reaction R00036 (hemB), as in step 3 of module M00926.
4) Porphobilinogen => Hydroxymethylbilane. Reaction R00084 (hemC), as in step 4 of module M00926.
5) Hydroxymethylbilane => Uroporphyrinogen III. Reaction R03165 (hemD1, hemD2), as in step 5 of module M00926.
6) Uroporphyrinogen III => Precorrin 2. 2 S-Adenosyl-L-methionine + Uroporphyrinogen III <=> 2 S-Adenosyl-L-homocysteine + Precorrin 2 (R03194, EC 2.1.1.107). Catalysed by uroporphyrin-III C-methyltransferase: cobA (TSC_c11740).
7) Precorrin 2 => Sirohydrochlorin. Precorrin 2 + NAD+ <=> Sirohydrochlorin + NADH + H+ (R03947, EC 1.3.1.76). Catalysed by precorrin-2 dehydrogenase: cysG (TSC_c11770).
8) Sirohydrochlorin => Siroheme. Reaction R02864. No gene is listed for this step.

## Cobalamin biosynthesis, cobyrinate a,c-diamide => cobalamin (module M00122, partly present)
1) Cob(II)yrinate a,c diamide => Adenosyl cobyrinate a,c diamide. 2 ATP + 2 Cob(II)yrinate a,c diamide + [Reduced NADPH---hemoprotein reductase] <=> 2 Triphosphate + 2 Adenosyl cobyrinate a,c diamide + [Oxidized NADPH---hemoprotein reductase] (R12184, EC 2.5.1.17). Catalysed by cob(I)alamin adenosyltransferase: TSC_c24750; cob(I)alamin adenosyltransferase: cobO (TSC_c11700).
2) Adenosyl cobyrinate a,c diamide => Adenosyl cobyrinate hexaamide. Adenosyl cobyrinate a,c diamide + 4 L-Glutamine + 4 ATP + 4 H2O <=> Adenosyl cobyrinate hexaamide + 4 L-Glutamate + 4 Orthophosphate + 4 ADP (R05225, EC 6.3.5.10). Catalysed by adenosylcobyric acid synthase: TSC_c10560.
3) Adenosyl cobyrinate hexaamide => Adenosyl cobinamide. ATP + Adenosyl cobyrinate hexaamide + (R)-1-Aminopropan-2-ol <=> ADP + Orthophosphate + Adenosyl cobinamide (R07302, EC 6.3.1.10). Catalysed by adenosylcobinamide-phosphate synthase: cobD (TSC_c11630).
4) Adenosyl cobinamide => Adenosyl cobinamide phosphate. Reaction R05221 or R06558. No gene is listed for this step.
Alternative to steps 3-4: Adenosyl cobyrinate hexaamide => Adenosyl cobinamide phosphate. Adenosyl cobyrinate hexaamide + D-1-Aminopropan-2-ol O-phosphate + ATP <=> Adenosyl cobinamide phosphate + ADP + Orthophosphate (R06529, EC 6.3.1.10). Catalysed by adenosylcobinamide-phosphate synthase: cobD.
5) Adenosyl cobinamide phosphate => Adenosine-GDP-cobinamide. Reaction R05222. No gene is listed for this step.
6) New starting compound: Dimethylbenzimidazole => N1-(5-Phospho-alpha-D-ribosyl)-5,6-dimethylbenzimidazole. Nicotinate D-ribonucleotide + Dimethylbenzimidazole <=> Nicotinate + N1-(5-Phospho-alpha-D-ribosyl)-5,6-dimethylbenzimidazole + H+ (R04148, EC 2.4.2.21). Catalysed by nicotinate-nucleotide--dimethylbenzimidazole phosphoribosyltransferase: cobT (TSC_c11680).
7) N1-(5-Phospho-alpha-D-ribosyl)-5,6-dimethylbenzimidazole => alpha-Ribazole. Reaction R04594. No gene is listed for this step.
8) Adenosine-GDP-cobinamide + alpha-Ribazole => Cobamide coenzyme. Cobamide coenzyme + GMP <=> Adenosine-GDP-cobinamide + alpha-Ribazole (R05223, EC 2.7.8.26). Catalysed by adenosylcobinamide-GDP ribazoletransferase: cobS (TSC_c11690).

## Further reactions
Cobyrinate => Cob(II)yrinate a,c diamide. Cobyrinate + 2 L-Glutamine + 2 ATP + 2 H2O <=> Cob(II)yrinate a,c diamide + 2 L-Glutamate + 2 ADP + 2 Orthophosphate (R05815, EC 6.3.5.11). Catalysed by cobyrinic acid a,c-diamide synthase: cobB (TSC_c11720).
Hydrogenobyrinate => Hydrogenobyrinate a,c diamide. Hydrogenobyrinate + 2 L-Glutamine + 2 ATP + 2 H2O <=> Hydrogenobyrinate a,c diamide + 2 Orthophosphate + 2 L-Glutamate + 2 ADP (R05224, EC 6.3.5.9). Catalysed by cobyrinic acid a,c-diamide synthase: cobB.
Fe-coproporphyrin III => Heme. Fe-coproporphyrin III + 2 S-Adenosyl-L-methionine <=> Heme + 2 CO2 + 2 5'-Deoxyadenosine + 2 L-Methionine (R12002, EC 1.3.98.6). Catalysed by AdoMet-dependent heme synthase: TSC_c00220, pqqE (TSC_c17570).
Cob(I)yrinate a,c diamide => Adenosyl cobyrinate a,c diamide. Cob(I)yrinate a,c diamide + ATP <=> Adenosyl cobyrinate a,c diamide + Triphosphate (R05220, EC 2.5.1.17). Catalysed by cob(I)alamin adenosyltransferase: TSC_c24750; cob(I)alamin adenosyltransferase: cobO.
Uroporphyrinogen I => Coproporphyrinogen I. Uroporphyrinogen I <=> Coproporphyrinogen I + 4 CO2 (R04972, EC 4.1.1.37). Catalysed by uroporphyrinogen decarboxylase: hemE.
Protoporphyrin => Magnesium protoporphyrin. ATP + Protoporphyrin + Magnesium cation + H2O <=> ADP + Orthophosphate + Magnesium protoporphyrin + 2 H+ (R03877, EC 6.6.1.1). Catalysed by magnesium chelatase subunit I: TSC_c09970.
Fe2+ => Fe3+. Oxygen + 4 Fe2+ + 4 H+ <=> 4 Fe3+ + 2 H2O (R00078, EC 1.16.3.1). Catalysed by bacterioferritin: bfr (TSC_c12210).
Heme => Heme O. Heme + H2O + trans,trans-Farnesyl diphosphate <=> Heme O + Diphosphate (R07411, EC 2.5.1.141). Catalysed by heme o synthase: TSC_c00910.
Cob(I)alamin => Cobamide coenzyme. ATP + Cob(I)alamin <=> Triphosphate + Cobamide coenzyme (R01492, EC 2.5.1.17). Catalysed by cob(I)alamin adenosyltransferase: TSC_c24750; cob(I)alamin adenosyltransferase: cobO.
Cobinamide => Adenosyl cobinamide. ATP + Cobinamide <=> Triphosphate + Adenosyl cobinamide (R07268, EC 2.5.1.17). Catalysed by cob(I)alamin adenosyltransferase: TSC_c24750; cob(I)alamin adenosyltransferase: cobO.

## Modules complete in this genome
Heme biosynthesis, bacteria, glutamyl-tRNA => coproporphyrin III => heme (M00926)
